A KEGG organism pathway
Organism: Salipiger sp. CCB-MM3 (Prokaryotes > Bacteria > Alphaproteobacteria > Salipiger)
Genes are placed on KEGG's reference pathway by orthology. The organism may not use every step.

## Reaction sequence 1
1) D-Fructose 6-phosphate <=> D-Mannose 6-phosphate. D-Mannose 6-phosphate <=> D-Fructose 6-phosphate (R00772, EC 5.3.1.8). Catalysed by mannose-1-phosphate guanylyltransferase / mannose-6-phosphate isomerase: cpsB (AYJ57_22580), AYJ57_24980.
2) D-Mannose 6-phosphate <=> D-Mannose 1-phosphate (R01818, EC 5.4.2.8). Catalysed by phosphomannomutase: AYJ57_22585.
3) D-Mannose 1-phosphate => GDP-mannose. GTP + D-Mannose 1-phosphate <=> Diphosphate + GDP-mannose (R00885, EC 2.7.7.13). Catalysed by mannose-1-phosphate guanylyltransferase / mannose-6-phosphate isomerase: cpsB, AYJ57_24980.

## Further reactions
- D-Fructose => D-Fructose 6-phosphate. ATP + D-Fructose <=> ADP + D-Fructose 6-phosphate (R00760, EC 2.7.1.4). Catalysed by fructokinase: AYJ57_06125.
- D-Fructose 6-phosphate => D-Fructose 1,6-bisphosphate. ATP + D-Fructose 6-phosphate <=> ADP + D-Fructose 1,6-bisphosphate (R00756, EC 2.7.1.11). Catalysed by 6-phosphofructokinase 2: AYJ57_08230.
- D-Fructose 1,6-bisphosphate => D-Fructose 6-phosphate. D-Fructose 1,6-bisphosphate + H2O <=> D-Fructose 6-phosphate + Orthophosphate (R00762, EC 3.1.3.11). Catalysed by fructose-1,6-bisphosphatase I: AYJ57_18300, AYJ57_23800; fructose-1,6-bisphosphatase II / sedoheptulose-1,7-bisphosphatase: glpX (AYJ57_03600).
- D-Fructose 1,6-bisphosphate <=> D-Glyceraldehyde 3-phosphate. D-Fructose 1,6-bisphosphate <=> Glycerone phosphate + D-Glyceraldehyde 3-phosphate (R01068, EC 4.1.2.13). Catalysed by fructose-bisphosphate aldolase, class I: AYJ57_01775; fructose-bisphosphate aldolase, class II: AYJ57_18280.
- D-Glyceraldehyde 3-phosphate <=> Glycerone phosphate (R01015, EC 5.3.1.1). Catalysed by triosephosphate isomerase (TIM): AYJ57_02575.
- D-Fructose 1-phosphate <=> Glycerone phosphate + D-Glyceraldehyde (R02568, EC 4.1.2.13). Catalysed by fructose-bisphosphate aldolase, class I: AYJ57_01775; fructose-bisphosphate aldolase, class II: AYJ57_18280.
- D-Mannose => D-Mannose 6-phosphate. Protein N(pi)-phospho-L-histidine + D-Mannose <=> Protein histidine + D-Mannose 6-phosphate (R02630, EC 2.7.1.191). Catalysed by mannose PTS system EIIA component: AYJ57_06510.
- GDP-mannose => GDP-D-mannuronate. GDP-mannose + H2O + 2 NAD+ <=> GDP-D-mannuronate + 2 NADH + 2 H+ (R00880, EC 1.1.1.132). Catalysed by GDP-mannose 6-dehydrogenase: AYJ57_24995.
- GDP-D-mannuronate => (beta-D-Mannuronate)n. GDP-D-mannuronate + (beta-D-Mannuronate)n <=> (beta-D-Mannuronate)n + GDP (R08692, EC 2.4.1.33). Catalysed by mannuronan synthase: AYJ57_24990; mannuronan synthase: AYJ57_24985.
- (beta-D-Mannuronate)n <=> (Alginate)n (R08693, EC 5.1.3.37). Catalysed by mannuronan 5-epimerase: AYJ57_24975.
- (Alginate)n <=> Oligouronide with 4-deoxy-alpha-L-erythro-hex-4-enopyranuronosyl group (R03706, EC 4.2.2.3). Catalysed by poly(beta-D-mannuronate) lyase: AYJ57_24940.
- 2-(alpha-D-Mannosyl)-3-phosphoglycerate => 2-O-(alpha-D-Mannosyl)-D-glycerate. 2-(alpha-D-Mannosyl)-3-phosphoglycerate + H2O <=> 2-O-(alpha-D-Mannosyl)-D-glycerate + Orthophosphate (R05790, EC 3.1.3.70). Catalysed by mannosyl-3-phosphoglycerate phosphatase: AYJ57_12475.
- L-Rhamnose <=> L-Rhamnulose (R02437, EC 5.3.1.14). Catalysed by L-rhamnose isomerase / sugar isomerase: AYJ57_16255.
- L-Fuculose 1-phosphate => (S)-Lactaldehyde + Glycerone phosphate. L-Fuculose 1-phosphate <=> Glycerone phosphate + (S)-Lactaldehyde (R02262, EC 4.1.2.17). Catalysed by L-fuculose-phosphate aldolase: AYJ57_17385.
- L-Fucose => L-Fucono-1,5-lactone. L-Fucose + NAD+ <=> L-Fucono-1,5-lactone + NADH + H+ (R08926, EC 1.1.1.122). Catalysed by D-threo-aldose 1-dehydrogenase: AYJ57_24410.
- 2-Dehydro-3-deoxy-L-fuconate => 2,4-Diketo-3-deoxy-L-fuconate. 2-Dehydro-3-deoxy-L-fuconate + NAD+ <=> 2,4-Diketo-3-deoxy-L-fuconate + NADH + H+ (R10690, EC 1.1.1.434). Catalysed by 2-dehydro-3-deoxy-L-fuconate 4-dehydrogenase: AYJ57_11280.
- Mannitol <=> D-Fructose. Mannitol + NAD+ <=> D-Fructose + NADH + H+ (R00868, EC 1.1.1.67). Catalysed by mannitol 2-dehydrogenase: AYJ57_01590.

This pathway is Fructose and mannose metabolism - Salipiger sp. CCB-MM3.
KEGG pathway yan00051
Class: Metabolism > Carbohydrate metabolism

## Modules complete in this genome
- GDP-Man biosynthesis, Fru-6P => GDP-Man (M01000)
